Pathway: Homologous recombination - Pseudomonas frederiksbergensis
KEGG pathway pfk03440
Organism: Pseudomonas frederiksbergensis (Prokaryotes > Bacteria > other Gammaproteobacteria > Pseudomonas)
Derived from the reference map by orthology, which does not show that the pathway is active here.
Class: Genetic Information Processing > Replication and repair

Homologous recombination (HR) is essential for the accurate repair of DNA double-strand breaks (DSBs), potentially lethal lesions. HR takes place in the late S-G2 phase of the cell cycle and involves the generation of a single-stranded region of DNA, followed by strand invasion, formation of a Holliday junction, DNA synthesis using the intact strand as a template, branch migration and resolution. It is investigated that RecA/Rad51 family proteins play a central role. The breast cancer susceptibility protein Brca2 and the RecQ helicase BLM (Bloom syndrome mutated) are tumor suppressors that maintain genome integrity, at least in part, through HR.

Genes:
PFAS1_17060: single-stranded-DNA-specific exonuclease RecJ [K07462; EC 3.1.-.-]
PFAS1_14435: single-stranded DNA-binding protein [K03111]
PFAS1_16890: DNA repair protein RecO [K03584]
PFAS1_20770: recombination protein RecR [K06187]
PFAS1_17565: recombinase RecA [K03553]
PFAS1_10715: DNA polymerase I [K02335; EC 2.7.7.7]
PFAS1_04965: Holliday junction DNA helicase RuvA [K03550]
PFAS1_04960: Holliday junction DNA helicase RuvB [K03551; EC 5.6.2.4]
PFAS1_04970: crossover junction endodeoxyribonuclease RuvC [K01159; EC 3.1.21.10]
PFAS1_08030: transcriptional regulator [K03655; EC 5.6.2.4]
PFAS1_11820: ATP-dependent DNA helicase RecG [K03655; EC 5.6.2.4]
PFAS1_07655: exodeoxyribonuclease V subunit beta [K03582; EC 3.1.11.5]
PFAS1_07660: exodeoxyribonuclease V subunit gamma [K03583; EC 3.1.11.5]
PFAS1_07650: exodeoxyribonuclease V subunit alpha [K03581; EC 3.1.11.5]
PFAS1_17445: DNA polymerase III subunit alpha [K02337; EC 2.7.7.7]
PFAS1_11120: DNA polymerase III subunit beta [K02338; EC 2.7.7.7]
PFAS1_20755: hypothetical protein [K02343; EC 2.7.7.7]
PFAS1_14955: DNA polymerase III subunit delta [K02340; EC 2.7.7.7]
PFAS1_03555: DNA polymerase III subunit delta' [K02341; EC 2.7.7.7]
PFAS1_13725: DNA polymerase III subunit epsilon [K02342; EC 2.7.7.7]
PFAS1_15130: DNA polymerase III subunit epsilon [K02342; EC 2.7.7.7]
PFAS1_27035: DNA polymerase III subunit epsilon [K02342; EC 2.7.7.7]
PFAS1_16850: DNA polymerase III subunit chi [K02339; EC 2.7.7.7]
PFAS1_09160: primosomal protein N' [K04066; EC 5.6.2.4]
